# Cell wall organisation > cell wall proteins > hydroxyproline-rich glycoprotein activities > arabinogalactan-protein activities > Xylogen-type arabinogalactan protein (XYP/XYLP)

Organism: Calamus simplicifolius
Source: MapMan bin assignment (PLAZA 5.0)

Genes assigned to this bin (16):
CALSI_Maker00016083 CALSI_Maker00035935 CALSI_Maker00042400 CALSI_Maker00040000 CALSI_Maker00042563 CALSI_Maker00039999 CALSI_Maker00005068 CALSI_Maker00020217 CALSI_Maker00014442 CALSI_Maker00016071 CALSI_Maker00007055 CALSI_Maker00021962 CALSI_Maker00030305 CALSI_Maker00020238 CALSI_Maker00036005 CALSI_Maker00020240

Identifier: 21.4.1.1.4
Parent bin: Cell wall organisation > cell wall proteins > hydroxyproline-rich glycoprotein activities > arabinogalactan-protein activities
